One subsystem of Path2Models BMID000000141434, a genome-scale metabolic model of Sordaria macrospora (strain ATCC MYA-333 / DSM 997 / K(L3346) / K-hell): 8 reactions and 4 genes.
The model assigns no subsystems; reactions are grouped by the KEGG pathway of their KEGG reaction, so a group may be only a fragment of its pathway. Arrows are two-way because the pipeline did not curate directions.

reaction | equation | compartment | EC | gene rule | PMID
ATP:thiamine-diphosphate phosphotransferase | Thiamin triphosphate + ADP <=> ATP + Thiamine diphosphate | intracellular | 2.7.4.15, 2.7.6.2 | SMAC_05633 | -
ATP:thiamine diphosphotransferase | H(+) + AMP + Thiamine diphosphate <=> ATP + Thiamine | intracellular | 2.7.6.2 | SMAC_05633 | -
Thiamin-triphosphate phosphohydrolase | Thiamin triphosphate + H2O <=> H(+) + Thiamine diphosphate + phosphate | intracellular | 3.6.1.28 | SMAC_05633 | -
L-cysteine:[ThiI] sulfurtransferase | L-cysteine zwitterion + [Enzyme]-cysteine <=> L-alanine zwitterion + [Enzyme]-S-sulfanylcysteine | intracellular | 2.8.1.7 | SMAC_07518 | -
ATP:4-methyl-5-(2-hydroxyethyl)-thiazole 2-phosphotransferase | H(+) + ADP + 4-methyl-5-(2-phosphonatooxyethyl)thiazole(2-) <=> ATP + 5-(2-hydroxyethyl)-4-methylthiazole | intracellular | 2.7.1.50 | SMAC_02265 | -
ATP:4-amino-2-methyl-5-phosphomethylpyrimidine phosphotransferase | 2-Methyl-4-amino-5-hydroxymethylpyrimidine diphosphate + ADP <=> ATP + 4-amino-2-methyl-5-phosphonatomethylpyrimidine(2-) | intracellular | 2.7.4.7 | SMAC_02123 | -
ATP:4-amino-5-hydroxymethyl-2-methylpyrimidine 5-phosphotransferase | H(+) + ADP + 4-amino-2-methyl-5-phosphonatomethylpyrimidine(2-) <=> ATP + 4-amino-5-hydroxymethyl-2-methylpyrimidine | intracellular | 2.7.1.49 | SMAC_02123 | -
2-methyl-4-amino-5-hydroxymethylpyrimidine-diphosphate:4-methyl-5-(2-phosphoethyl)-thiazole 2-methyl-4-aminopyridine-5-methenyltransferase | H(+) + 2-Methyl-4-amino-5-hydroxymethylpyrimidine diphosphate + 4-methyl-5-(2-phosphonatooxyethyl)thiazole(2-) <=> diphosphate(3-) + thiamine(1+) monophosphate(2-) | intracellular | 2.5.1.3 | SMAC_02265 | -

Genes: SMAC_05633, SMAC_07518, SMAC_02265, SMAC_02123

Subsystem: Thiamine metabolism